Organism: Aliidiomarina haloalkalitolerans. Proteins placed by automatic annotation (unreviewed entries).

Sub-pathway: xanthine from guanine
Step 1 of 1: guanine deaminase (EC 3.5.4.3). Genes: guaD (CWE06_02800, A0A432VYQ3)
  guanine + H2O + H(+) = xanthine + NH4(+) [RHEA:14665]

Pathway: guanine degradation (purine metabolism) in Aliidiomarina haloalkalitolerans.
